Taurine and hypotaurine metabolism - Hydractinia symbiolongicarpus
KEGG pathway hsy00430
Organism: Hydractinia symbiolongicarpus (Eukaryotes > Animals > other Eumetazoa > Cnidarians)
Projected from a reference pathway through KEGG orthologs, so not all of it need apply to this organism.
Class: Metabolism > Metabolism of other amino acids

[Reactions]
- L-Cysteine => 3-Sulfino-L-alanine. L-Cysteine + Oxygen <=> 3-Sulfino-L-alanine (R00893, EC 1.13.11.20). Catalysed by cysteine dioxygenase: 130657244.
- L-Cysteate => Taurine. L-Cysteate <=> Taurine + CO2 (R01682, EC 4.1.1.15). Catalysed by glutamate decarboxylase: 130622240, 130656218.
- Taurine => 5-L-Glutamyl-taurine. (5-L-Glutamyl)-peptide + Taurine <=> Peptide + 5-L-Glutamyl-taurine (R01687, EC 2.3.2.2). Catalysed by gamma-glutamyltranspeptidase / glutathione hydrolase: 130647462; gamma-glutamyltranspeptidase / glutathione hydrolase / leukotriene-C4 hydrolase: 130623356, 130623546, 130623818, 130624003, 130624208, 130630033, 130630207, 130630366, 130636647, 130645508, 130648255, 130648297, 130648374, 130648513, 130648585, 130648793, 130649523, 130649626.
- Taurine => Taurocholate. Choloyl-CoA + Taurine <=> CoA + Taurocholate (R03720, EC 2.3.1.65). Catalysed by bile acid-CoA:amino acid N-acyltransferase: 130624222, 130648508, 130662424.
- 3-Sulfino-L-alanine => Hypotaurine. 3-Sulfino-L-alanine <=> Hypotaurine + CO2 (R02466, EC 4.1.1.15). Catalysed by glutamate decarboxylase: 130622240, 130656218.
- Hypotaurine => Taurine. Hypotaurine + NADPH + H+ + Oxygen <=> Taurine + NADP+ + H2O (R12959, EC 1.8.1.-). Catalysed by dimethylaniline monooxygenase (N-oxide forming) / hypotaurine monooxygenase: 130629571, 130647581.
